Ether lipid biosynthesis in Brachionus calyciflorus

Class: Glycerolipid metabolism. Proteins placed by automatic annotation (unreviewed entries).

Member: alkylglycerone-phosphate synthase (EC 2.5.1.26). Genes: OXX778_LOCUS12627 (A0A814BET4)
  a long chain fatty alcohol + a 1-acylglycerone 3-phosphate = a 1-O-alkylglycerone 3-phosphate + a long-chain fatty acid + H(+) [RHEA:36171]
